Organism: Ixodes ricinus. Proteins placed by automatic annotation (unreviewed entries).

Sub-pathway: AMP from IMP
Step 1 of 2: adenylosuccinate synthase (EC 6.3.4.4). Genes: A0A0K8RIS1
  IMP + L-aspartate + GTP = N(6)-(1,2-dicarboxyethyl)-AMP + GDP + phosphate + 2 H(+) [RHEA:15753]
Step 2 of 2: adenylosuccinate lyase (EC 4.3.2.2). Genes: V5HYY4
  (2S)-2-[5-amino-1-(5-phospho-beta-D-ribosyl)imidazole-4-carboxamido]succinate = 5-amino-1-(5-phospho-beta-D-ribosyl)imidazole-4-carboxamide + fumarate [RHEA:23920]
  N(6)-(1,2-dicarboxyethyl)-AMP = fumarate + AMP [RHEA:16853]

Pathway: AMP biosynthesis via de novo pathway (purine metabolism) in Ixodes ricinus.
